Glycogen metabolism in Cathartes aura

Class: Glycan biosynthesis. Proteins placed by automatic annotation (unreviewed entries).

Other members. Genes: N323_03786 (A0A091L832), N323_04073 (A0A091LF02)
